Organism: Photobacterium halotolerans. Proteins placed by automatic annotation (unreviewed entries).

Member: molybdopterin synthase (EC 2.8.1.12). Genes: moaE (KY46_03920, A0A0F5VHH3), KY46_00360 (A0A0F5VHL8)
  2 [molybdopterin-synthase sulfur-carrier protein]-C-terminal-Gly-aminoethanethioate + cyclic pyranopterin phosphate + H2O = molybdopterin + 2 [molybdopterin-synthase sulfur-carrier protein]-C-terminal Gly-Gly + 2 H(+) [RHEA:26333]
Member: molybdopterin adenylyltransferase (EC 2.7.7.75). Genes: KY46_07350 (A0A0F5VF58)
  molybdopterin + ATP + H(+) = adenylyl-molybdopterin + diphosphate [RHEA:31331]
Member: molybdopterin molybdotransferase (EC 2.10.1.1). Genes: KY46_13970 (A0A0F5VCK5)
  adenylyl-molybdopterin + molybdate = Mo-molybdopterin + AMP + H(+) [RHEA:35047]
Member: GTP 3',8-cyclase (EC 4.1.99.22). Genes: moaA (KY46_03935, A0A0F5VGI4), moaA (KY46_00375, A0A0F5VGT5)
  GTP + AH2 + S-adenosyl-L-methionine = (8S)-3',8-cyclo-7,8-dihydroguanosine 5'-triphosphate + 5'-deoxyadenosine + L-methionine + A + H(+) [RHEA:49576]
Member: cyclic pyranopterin monophosphate synthase (EC 4.6.1.17). Genes: moaC (KY46_03930, A0A0F5VGJ3), moaC (KY46_00370, A0A0F5VGY9)
  (8S)-3',8-cyclo-7,8-dihydroguanosine 5'-triphosphate = cyclic pyranopterin phosphate + diphosphate [RHEA:49580]
Other members. Genes: KY46_03925 (A0A0F5VFI1), KY46_00365 (A0A0F5VIV3)

Pathway: molybdopterin biosynthesis (cofactor biosynthesis) in Photobacterium halotolerans.
